GDP-alpha-D-mannose biosynthesis in Yarrowia lipolytica CLIB122

Class: Nucleotide-sugar biosynthesis. Proteins placed by automatic annotation (unreviewed entries).

Sub-pathway: alpha-D-mannose 1-phosphate from D-fructose 6-phosphate
Step 1 of 2: mannose-6-phosphate isomerase (EC 5.3.1.8). Genes: YALI0_B18348g (Q6CE59)
  D-mannose 6-phosphate = D-fructose 6-phosphate [RHEA:12356]
Step 2 of 2: phosphomannomutase (EC 5.4.2.8). Genes: YALI0_D13112g (Q6C985)
  alpha-D-mannose 1-phosphate = D-mannose 6-phosphate [RHEA:11140]
